# GRMZM2G057116 targets

Organism: Zea mays
Source: PlantRegMap
Method: promoter scan with the factor's binding motif, no further support

Genes with the motif in their promoter (791):
AC186431.5_FG001, AC187789.3_FG001, AC187899.3_FG002, AC189750.4_FG004, AC191551.3_FG003, AC191691.3_FG011, AC194133.3_FG004, AC194977.2_FG004, AC195135.3_FG002, AC195148.3_FG001, AC195340.3_FG002, AC195785.3_FG004, AC196106.2_FG001, AC197340.3_FG003, AC204641.5_FG003, AC205362.4_FG002, AC206285.3_FG005, AC209169.3_FG007, AC209651.2_FG001, AC213857.4_FG001, AC216886.3_FG001, AC218998.2_FG001, AC220972.3_FG001, AC233945.1_FG003, AC233955.1_FG009,
AC234175.1_FG010, AC234520.1_FG005, AC234524.1_FG005, BA1, CYP92C6, GRMZM2G000127, GRMZM2G000245, GRMZM2G000292, GRMZM2G000353, GRMZM2G000615, GRMZM2G000686, GRMZM2G001097, GRMZM2G001820, GRMZM2G001869, GRMZM2G002100, GRMZM2G002227, GRMZM2G002483, GRMZM2G002548, GRMZM2G002871, GRMZM2G003076, GRMZM2G003488, GRMZM2G003930, GRMZM2G003953, GRMZM2G004459, GRMZM2G004927,
GRMZM2G005304, GRMZM2G005346, GRMZM2G005347, GRMZM2G005835, GRMZM2G005996, GRMZM2G006428, GRMZM2G007372, GRMZM2G007587, GRMZM2G008528, GRMZM2G008607, GRMZM2G008892, GRMZM2G009106, GRMZM2G009928, GRMZM2G010435, GRMZM2G011893, GRMZM2G011915, GRMZM2G012176, GRMZM2G012269, GRMZM2G012611, GRMZM2G012841, GRMZM2G012942, GRMZM2G013456, GRMZM2G013471, GRMZM2G013650, GRMZM2G013730,
GRMZM2G013750, GRMZM2G013773, GRMZM2G013848, GRMZM2G013892, GRMZM2G014069, GRMZM2G014452, GRMZM2G014460, GRMZM2G015100, GRMZM2G015277, GRMZM2G016084, GRMZM2G016189, GRMZM2G016802, GRMZM2G017329, GRMZM2G017636, GRMZM2G017856, GRMZM2G018059, GRMZM2G018813, GRMZM2G019119, GRMZM2G019863, GRMZM2G019986, GRMZM2G020081, GRMZM2G020676, GRMZM2G021436, GRMZM2G021517, GRMZM2G021796,
GRMZM2G022130, GRMZM2G022252, GRMZM2G022308, GRMZM2G022740, GRMZM2G023152, GRMZM2G023163, GRMZM2G023711, GRMZM2G024234, GRMZM2G024350, GRMZM2G025127, GRMZM2G025885, GRMZM2G026189, GRMZM2G026391, GRMZM2G026470, GRMZM2G026523, GRMZM2G027695, GRMZM2G027860, GRMZM2G028547, GRMZM2G028594, GRMZM2G028945, GRMZM2G028955, GRMZM2G029314, GRMZM2G029370, GRMZM2G029731, GRMZM2G029859,
GRMZM2G029951, GRMZM2G030408, GRMZM2G030769, GRMZM2G030850, GRMZM2G031125, GRMZM2G031352, GRMZM2G031523, GRMZM2G031824, GRMZM2G031941, GRMZM2G031954, GRMZM2G032484, GRMZM2G032852, GRMZM2G033356, GRMZM2G033656, GRMZM2G034120, GRMZM2G035168, GRMZM2G035445, GRMZM2G036060, GRMZM2G036070, GRMZM2G036380, GRMZM2G036720, GRMZM2G036980, GRMZM2G037485, GRMZM2G037627, GRMZM2G038338,
GRMZM2G038340, GRMZM2G038463, GRMZM2G038485, GRMZM2G039155, GRMZM2G039445, GRMZM2G039810, GRMZM2G040030, GRMZM2G040207, GRMZM2G040689, GRMZM2G040871, GRMZM2G042074, GRMZM2G042412, GRMZM2G042636, GRMZM2G042797, GRMZM2G043162, GRMZM2G043579, GRMZM2G043843, GRMZM2G044011, GRMZM2G044137, GRMZM2G044493, GRMZM2G044591, GRMZM2G044636, GRMZM2G045706, GRMZM2G045844, GRMZM2G046743,
GRMZM2G046816, GRMZM2G047223, GRMZM2G048154, GRMZM2G048305, GRMZM2G048403, GRMZM2G048910, GRMZM2G048928, GRMZM2G049882, GRMZM2G049913, GRMZM2G050450, GRMZM2G050821, GRMZM2G050925, GRMZM2G051339, GRMZM2G051958, GRMZM2G052507, GRMZM2G053292, GRMZM2G053801, GRMZM2G054048, GRMZM2G054805, GRMZM2G055107, GRMZM2G055154, GRMZM2G055982, GRMZM2G056145, GRMZM2G056247, GRMZM2G056826,
GRMZM2G056849, GRMZM2G057084, GRMZM2G057093, GRMZM2G057176, GRMZM2G057590, GRMZM2G058522, GRMZM2G058930, GRMZM2G059165, GRMZM2G059392, GRMZM2G060106, GRMZM2G060160, GRMZM2G060669, GRMZM2G060967, GRMZM2G061232, GRMZM2G061695, GRMZM2G061790, GRMZM2G062260, GRMZM2G062673, GRMZM2G063263, GRMZM2G063841, GRMZM2G063899, GRMZM2G064330, GRMZM2G064386, GRMZM2G064613, GRMZM2G065044,
GRMZM2G065157, GRMZM2G065298, GRMZM2G065669, GRMZM2G065919, GRMZM2G066107, GRMZM2G066784, GRMZM2G066862, GRMZM2G067379, GRMZM2G067460, GRMZM2G068255, GRMZM2G068519, GRMZM2G068982, GRMZM2G069126, GRMZM2G069676, GRMZM2G069916, GRMZM2G070061, GRMZM2G070451, GRMZM2G070503, GRMZM2G071478, GRMZM2G071518, GRMZM2G072080, GRMZM2G072569, GRMZM2G073942, GRMZM2G074280, GRMZM2G074472,
GRMZM2G075003, GRMZM2G075008, GRMZM2G075122, GRMZM2G075286, GRMZM2G075796, GRMZM2G075828, GRMZM2G075839, GRMZM2G075844, GRMZM2G076798, GRMZM2G076827, GRMZM2G077180, GRMZM2G078090, GRMZM2G078279, GRMZM2G078297, GRMZM2G078412, GRMZM2G078826, GRMZM2G079547, GRMZM2G079596, GRMZM2G079883, GRMZM2G080176, GRMZM2G080450, GRMZM2G080764, GRMZM2G081102, GRMZM2G081140, GRMZM2G082522,
GRMZM2G082564, GRMZM2G082780, GRMZM2G082998, GRMZM2G083111, GRMZM2G083284, GRMZM2G083408, GRMZM2G083755, GRMZM2G084164, GRMZM2G084739, GRMZM2G084791, GRMZM2G085068, GRMZM2G085381, GRMZM2G085630, GRMZM2G085934, GRMZM2G085998, GRMZM2G086906, GRMZM2G087032, GRMZM2G087169, GRMZM2G087513, GRMZM2G088020, GRMZM2G088231, GRMZM2G088880, GRMZM2G089630, GRMZM2G091118, GRMZM2G091302,
GRMZM2G091419, GRMZM2G091782, GRMZM2G092072, GRMZM2G093098, GRMZM2G093323, GRMZM2G093580, GRMZM2G093660, GRMZM2G093716, GRMZM2G093766, GRMZM2G094452, GRMZM2G095628, GRMZM2G095810, GRMZM2G097524, GRMZM2G097981, GRMZM2G098494, GRMZM2G099049, GRMZM2G099160, GRMZM2G099324, GRMZM2G100120, GRMZM2G100931, GRMZM2G101457, GRMZM2G101707, GRMZM2G102163, GRMZM2G102167, GRMZM2G103079,
GRMZM2G103245, GRMZM2G103345, GRMZM2G103740, GRMZM2G103881, GRMZM2G104025, GRMZM2G104070, GRMZM2G104226, GRMZM2G104231, GRMZM2G104258, GRMZM2G104363, GRMZM2G104836, GRMZM2G104938, GRMZM2G104989, GRMZM2G105224, GRMZM2G105438, GRMZM2G105766, GRMZM2G106137, GRMZM2G106631, GRMZM2G106792, GRMZM2G106810, GRMZM2G106899, GRMZM2G107481, GRMZM2G107540, GRMZM2G108057, GRMZM2G108739,
GRMZM2G108847, GRMZM2G109140, GRMZM2G109595, GRMZM2G110141, GRMZM2G110406, GRMZM2G110500, GRMZM2G110584, GRMZM2G112072, GRMZM2G112429, GRMZM2G113073, GRMZM2G113245, GRMZM2G114050, GRMZM2G114131, GRMZM2G114255, GRMZM2G114399, GRMZM2G114952, GRMZM2G115364, GRMZM2G115628, GRMZM2G115705, GRMZM2G116395, GRMZM2G116491, GRMZM2G116750, GRMZM2G117108, GRMZM2G117612, GRMZM2G119812,
GRMZM2G120021, GRMZM2G120076, GRMZM2G120951, GRMZM2G121111, GRMZM2G121309, GRMZM2G121418, GRMZM2G121997, GRMZM2G122479, GRMZM2G122607, GRMZM2G122615, GRMZM2G122706, GRMZM2G122871, GRMZM2G123843, GRMZM2G124313, GRMZM2G124555, GRMZM2G125083, GRMZM2G125138, GRMZM2G125482, GRMZM2G125544, GRMZM2G125669, GRMZM2G126656, GRMZM2G126816, GRMZM2G126928, GRMZM2G127138, GRMZM2G127297,
GRMZM2G128358, GRMZM2G128477, GRMZM2G128876, GRMZM2G128877, GRMZM2G129065, GRMZM2G129150, GRMZM2G129700, GRMZM2G130062, GRMZM2G130477, GRMZM2G130910, GRMZM2G131024, GRMZM2G132273, GRMZM2G132464, GRMZM2G132936, GRMZM2G133793, GRMZM2G134045, GRMZM2G134251, GRMZM2G134517, GRMZM2G134660, GRMZM2G135011, GRMZM2G136262, GRMZM2G136486, GRMZM2G137139, GRMZM2G137308, GRMZM2G137399,
GRMZM2G137584, GRMZM2G138178, GRMZM2G138396, GRMZM2G138505, GRMZM2G138817, GRMZM2G138907, GRMZM2G139035, GRMZM2G139419, GRMZM2G139517, GRMZM2G139574, GRMZM2G140909, GRMZM2G141202, GRMZM2G141205, GRMZM2G141208, GRMZM2G141784, GRMZM2G141859, GRMZM2G142111, GRMZM2G142502, GRMZM2G142776, GRMZM2G143128, GRMZM2G143462, GRMZM2G143655, GRMZM2G144042, GRMZM2G144282, GRMZM2G144483,
GRMZM2G145123, GRMZM2G145437, GRMZM2G145633, GRMZM2G145958, GRMZM2G146234, GRMZM2G146267, GRMZM2G146945, GRMZM2G147196, GRMZM2G147459, GRMZM2G147603, GRMZM2G148026, GRMZM2G148194, GRMZM2G148561, GRMZM2G148586, GRMZM2G148709, GRMZM2G148924, GRMZM2G149708, GRMZM2G149775, GRMZM2G150084, GRMZM2G150167, GRMZM2G150260, GRMZM2G150484, GRMZM2G150631, GRMZM2G150729, GRMZM2G150915,
GRMZM2G151124, GRMZM2G151249, GRMZM2G151564, GRMZM2G153138, GRMZM2G153332, GRMZM2G154059, GRMZM2G154209, GRMZM2G154839, GRMZM2G155422, GRMZM2G155546, GRMZM2G155935, GRMZM2G155974, GRMZM2G156490, GRMZM2G156794, GRMZM2G157269, GRMZM2G157298, GRMZM2G157316, GRMZM2G157364, GRMZM2G158130, GRMZM2G158197, GRMZM2G159034, GRMZM2G159094, GRMZM2G159171, GRMZM2G159924, GRMZM2G159975,
GRMZM2G160770, GRMZM2G161102, GRMZM2G161728, GRMZM2G162052, GRMZM2G162145, GRMZM2G162251, GRMZM2G162668, GRMZM2G162754, GRMZM2G162988, GRMZM2G163008, GRMZM2G163043, GRMZM2G163843, GRMZM2G164141, GRMZM2G164470, GRMZM2G164743, GRMZM2G165629, GRMZM2G165633, GRMZM2G165894, GRMZM2G166330, GRMZM2G166537, GRMZM2G166877, GRMZM2G167554, GRMZM2G167863, GRMZM2G167999, GRMZM2G168115,
GRMZM2G168252, GRMZM2G168332, GRMZM2G168957, GRMZM2G169688, GRMZM2G170262, GRMZM2G171036, GRMZM2G171349, GRMZM2G171400, GRMZM2G171408, GRMZM2G172101, GRMZM2G172192, GRMZM2G172320, GRMZM2G173404, GRMZM2G173763, GRMZM2G174147, GRMZM2G174370, GRMZM2G175089, GRMZM2G175272, GRMZM2G175827, GRMZM2G178616, GRMZM2G178817, GRMZM2G178945, GRMZM2G179715, GRMZM2G180065, GRMZM2G180384,
GRMZM2G180979, GRMZM2G300692, GRMZM2G300995, GRMZM2G302891, GRMZM2G303161, GRMZM2G303631, GRMZM2G306679, GRMZM2G306727, GRMZM2G308189, GRMZM2G308752, GRMZM2G311036, GRMZM2G312944, GRMZM2G313707, GRMZM2G314656, GRMZM2G317426, GRMZM2G317652, GRMZM2G318010, GRMZM2G319445, GRMZM2G319786, GRMZM2G322413, GRMZM2G323672, GRMZM2G323679, GRMZM2G324705, GRMZM2G325008, GRMZM2G326226,
GRMZM2G326328, GRMZM2G326677, GRMZM2G327189, GRMZM2G327263, GRMZM2G328908, GRMZM2G329144, GRMZM2G336225, GRMZM2G337514, GRMZM2G337881, GRMZM2G340807, GRMZM2G342856, GRMZM2G343767, GRMZM2G344047, GRMZM2G345667, GRMZM2G345725, GRMZM2G345840, GRMZM2G348509, GRMZM2G349062, GRMZM2G349243, GRMZM2G353250, GRMZM2G353276, GRMZM2G353957, GRMZM2G355319, GRMZM2G355574, GRMZM2G357296,
GRMZM2G358791, GRMZM2G359038, GRMZM2G359234, GRMZM2G359322, GRMZM2G359986, GRMZM2G360615, GRMZM2G362883, GRMZM2G362960, GRMZM2G363066, GRMZM2G364127, GRMZM2G364851, GRMZM2G365282, GRMZM2G366130, GRMZM2G367438, GRMZM2G369792, GRMZM2G370026, GRMZM2G376595, GRMZM2G376905, GRMZM2G377889, GRMZM2G379563, GRMZM2G380518, GRMZM2G382914, GRMZM2G383168, GRMZM2G383234, GRMZM2G383240,
GRMZM2G384327, GRMZM2G386440, GRMZM2G387076, GRMZM2G388595, GRMZM2G390429, GRMZM2G390475, GRMZM2G391908, GRMZM2G394876, GRMZM2G395375, GRMZM2G395569, GRMZM2G398089, GRMZM2G398275, GRMZM2G399359, GRMZM2G402239, GRMZM2G403407, GRMZM2G403789, GRMZM2G406672, GRMZM2G411956, GRMZM2G414844, GRMZM2G416142, GRMZM2G416817, GRMZM2G417402, GRMZM2G417525, GRMZM2G417905, GRMZM2G418749,
GRMZM2G419436, GRMZM2G419844, GRMZM2G423337, GRMZM2G426046, GRMZM2G426213, GRMZM2G430052, GRMZM2G430526, GRMZM2G430600, GRMZM2G431156, GRMZM2G437314, GRMZM2G437435, GRMZM2G438121, GRMZM2G438386, GRMZM2G438704, GRMZM2G438755, GRMZM2G439116, GRMZM2G439988, GRMZM2G442551, GRMZM2G444623, GRMZM2G445100, GRMZM2G445634, GRMZM2G446047, GRMZM2G447569, GRMZM2G447791, GRMZM2G448344,
GRMZM2G448633, GRMZM2G449355, GRMZM2G450807, GRMZM2G450822, GRMZM2G450863, GRMZM2G451325, GRMZM2G453347, GRMZM2G454334, GRMZM2G454797, GRMZM2G459104, GRMZM2G459432, GRMZM2G459811, GRMZM2G461808, GRMZM2G462081, GRMZM2G462417, GRMZM2G463577, GRMZM2G465046, GRMZM2G466044, GRMZM2G466938, GRMZM2G467263, GRMZM2G468535, GRMZM2G469304, GRMZM2G469380, GRMZM2G469771, GRMZM2G470010,
GRMZM2G470438, GRMZM2G472671, GRMZM2G473310, GRMZM2G473709, GRMZM2G474459, GRMZM2G477019, GRMZM2G479112, GRMZM2G481052, GRMZM2G481163, GRMZM2G504023, GRMZM2G521844, GRMZM2G534888, GRMZM2G538544, GRMZM2G539955, GRMZM2G557123, GRMZM2G564101, GRMZM2G564932, GRMZM2G565441, GRMZM2G578155, GRMZM2G702113, GRMZM2G702256, GRMZM2G702345, GRMZM2G702422, GRMZM2G702783, GRMZM2G703104,
GRMZM2G703185, GRMZM2G703354, GRMZM2G703490, GRMZM2G703656, GRMZM5G802875, GRMZM5G803812, GRMZM5G806268, GRMZM5G810393, GRMZM5G811192, GRMZM5G812272, GRMZM5G815077, GRMZM5G816691, GRMZM5G820904, GRMZM5G824201, GRMZM5G828229, GRMZM5G828387, GRMZM5G830269, GRMZM5G832229, GRMZM5G833699, GRMZM5G835276, GRMZM5G835677, GRMZM5G836162, GRMZM5G837822, GRMZM5G838435, GRMZM5G838579,
GRMZM5G839812, GRMZM5G848550, GRMZM5G851405, GRMZM5G853305, GRMZM5G853479, GRMZM5G854710, GRMZM5G856067, GRMZM5G858784, GRMZM5G861269, GRMZM5G865595, GRMZM5G866334, GRMZM5G866832, GRMZM5G866940, GRMZM5G866947, GRMZM5G867390, GRMZM5G868101, GRMZM5G868683, GRMZM5G868908, GRMZM5G872399, GRMZM5G874562, GRMZM5G877259, GRMZM5G877941, GRMZM5G878913, GRMZM5G886765, GRMZM5G886969,
GRMZM5G887077, GRMZM5G892308, GRMZM5G892642, GRMZM5G897795, GRMZM5G899202, GRMZM6G404540, GRMZM6G412501, GRMZM6G451610, GRMZM6G477257, GRMZM6G617209, GRMZM6G644461, GRMZM6G735128, GRMZM6G933659, IDI2, MIR398b, ORRM1

Family: WRKY
